One subsystem of AGORA2 Clostridium hylemonae DSM 15053, a genome-scale metabolic model of Clostridium hylemonae DSM 15053, version 2.01: 50 reactions and 38 genes.

reaction | equation | compartment | EC | gene rule | PMID
Adenylate Kinase | AMP + ATP <=> 2 ADP | cytosol | 2.7.4.3 | 553973.6.3454_17.peg | -
adenylate kinase (dTTP) | AMP + dTTP <=> ADP + dTDP | cytosol | - | 553973.6.3454_17.peg | -
Adentylate Kinase (GTP) | AMP + GTP <=> ADP + GDP | cytosol | 2.7.4.10, 2.7.4.4 | 553973.6.3454_17.peg | -
ADPribose Diphosphatase | ADPribose + H2O => AMP + 2 H+ + alpha-D-Ribose 5-phosphate | cytosol | 3.6.1.13 | 553973.6.peg.1729 or 553973.6.peg.2328 | -
Adenylosuccinate Synthase | L-aspartate + GTP + IMP => N6-(1,2-Dicarboxyethyl)-AMP + GDP + 2 H+ + phosphate | cytosol | 6.3.4.4 | 553973.6.2668.peg | -
3, 5-Bisphosphate Nucleotidase | H2O + adenosine 3,5-bismonophosphate(4-) => AMP + phosphate | cytosol | 3.1.3.7, 3.1.3.97 | - | -
CTP Synthase (NH3) | ATP + Ammonium + UTP => ADP + CTP + 2 H+ + phosphate | cytosol | 6.3.4.2 | 553973.6.peg.554 | -
adenylate kinase (CTP) | AMP + CTP <=> ADP + CDP | cytosol | - | 553973.6.3454_17.peg | -
Cytidylate Kinase (CMP) | ATP + CMP <=> ADP + CDP | cytosol | 2.7.4.14, 2.7.4.25 | 553973.6.peg.2250 or 553973.6.peg.2465 or 553973.6.peg.2889 or 553973.6.peg.3209 or 553973.6.peg.370 | -
Ribonucleoside-Diphosphate Reductase (CDP) | CDP + Reduced thioredoxin => dCDP + H2O + Oxidized thioredoxin | cytosol | 1.17.4.1 | 553973.6.peg.2385 and 553973.6.peg.2386 | -
adenylate kinase (dCTP) | AMP + dCTP <=> ADP + dCDP | cytosol | - | 553973.6.3454_17.peg | -
Cytidylate Kinase (dCMP) | ATP + dCMP <=> ADP + dCDP | cytosol | 2.7.4.13, 2.7.4.14, 2.7.4.25 | 553973.6.peg.2250 or 553973.6.peg.2465 or 553973.6.peg.2889 or 553973.6.peg.3209 or 553973.6.peg.370 | -
ribonucleoside-triphosphate reductase (CTP) | CTP + Reduced thioredoxin => dCTP + H2O + Oxidized thioredoxin | cytosol | 1.17.4.2 | 553973.6.peg.2600 or 553973.6.peg.784 | -
ATPcytidine 5-Phosphotransferase | ATP + Cytidine => ADP + CMP + H+ | cytosol | 2.7.1.213, 2.7.1.48 | 553973.6.peg.2041 | -
cytidine kinase (GTP) | Cytidine + GTP => CMP + GDP + H+ | cytosol | 2.7.1.213, 2.7.1.48 | 553973.6.peg.2041 | -
ITPcytidine 5-phosphotransferase | Cytidine + ITP(3-) => CMP + H+ + IDP(3-) | cytosol | 2.7.4.14 | 553973.6.peg.2250 or 553973.6.peg.2465 or 553973.6.peg.2889 or 553973.6.peg.3209 or 553973.6.peg.370 | -
UTPcytidine 5-phosphotransferase | Cytidine + UTP => CMP + H+ + UDP | cytosol | 2.7.1.48 | 553973.6.peg.2041 | -
Deoxyguanylate Kinase (dGMP:ATP) | ATP + dGMP <=> ADP + dGDP | cytosol | 2.7.4.12, 2.7.4.13, 2.7.4.8 | 553973.6.peg.2094 | -
adenylate kinase (dGTP) | AMP + dGTP <=> ADP + dGDP | cytosol | - | 553973.6.3454_17.peg | -
Deoxyuridine Phosphorylase | Deoxyuridine + phosphate <=> 2-Deoxy-D-ribose 1-phosphate + uracil | cytosol | 2.4.2.1, 2.4.2.2, 2.4.2.3, 2.4.2.4 | 553973.6.peg.2572 | -
IMP Dehydrogenase | H2O + IMP + NAD+ => H+ + NADH + Xanthosine 5-phosphate | cytosol | 1.1.1.205 | 553973.6.3335_19.peg or 553973.6.681_19.peg | -
GMP Synthase | ATP + L-glutamine + H2O + Xanthosine 5-phosphate => AMP + L-glutamate + GMP + 2 H+ + Diphosphate | cytosol | 6.3.5.2 | 553973.6.2390_17.peg or 553973.6.384_17.peg | -
Guanylate Kinase (GMP:ATP) | ATP + GMP <=> ADP + GDP | cytosol | 2.7.4.8 | 553973.6.peg.2094 | -
guanylate kinase (GMPdATP) | dATP + GMP <=> dADP + GDP | cytosol | 2.7.4.8 | 553973.6.peg.2094 | -
adenylate kinase (dATP) | AMP + dATP <=> ADP + dADP | cytosol | - | 553973.6.3454_17.peg | -
ATP:AMP Phosphotransferase Ec:2.7.4.11 | ATP + dAMP(2-) <=> ADP + dADP | cytosol | 2.7.4.11 | 553973.6.peg.3454 | -
5-Nucleotidase (GMP) | GMP + H2O => Guanosine + phosphate | cytosol | 3.1.3.5 | 553973.6.peg.1273 or 553973.6.peg.80 | -
5-Nucleotidase (XMP) | H2O + Xanthosine 5-phosphate => phosphate + xanthosine | cytosol | 3.1.3.5 | 553973.6.peg.1273 or 553973.6.peg.80 | -
Purine-Nucleoside Phosphorylase (Xanthosine) | phosphate + xanthosine <=> alpha-D-Ribose 1-phosphate + Xanthine | cytosol | 2.4.2.-, 2.4.2.1 | 553973.6.peg.2572 | -
Purine-Nucleoside Phosphorylase (Adenosine) | Adenosine + phosphate <=> Adenine + alpha-D-Ribose 1-phosphate | cytosol | 2.4.2.1 | 553973.6.peg.2572 | -
adenine deaminase | Adenine + H2O + H+ => Hypoxanthine + Ammonium | cytosol | 3.5.4.2 | 553973.6.peg.193 or 553973.6.peg.2503 | -
hypoxanthine dehydrogenase | H2O + Hypoxanthine + NAD+ => H+ + NADH + Xanthine | cytosol | 1.17.1.4 | (553973.6.peg.163 and 553973.6.peg.164 and 553973.6.peg.165) or 553973.6.peg.187 | -
5-Nucleotidase (dAMP) | dAMP(2-) + H2O => 2-deoxyadenosine + phosphate | cytosol | 3.1.3.5, 3.1.3.89 | 553973.6.peg.1273 or 553973.6.peg.80 | -
5-Nucleotidase (AMP) | AMP + H2O => Adenosine + phosphate | cytosol | 3.1.3.5 | 553973.6.peg.1273 or 553973.6.peg.80 | -
5-Nucleotidase (dGMP) | dGMP + H2O => Deoxyguanosine + phosphate | cytosol | 3.1.3.5, 3.1.3.89 | 553973.6.peg.1273 or 553973.6.peg.80 | -
Ribonucleoside-Diphosphate Reductase (ADP) | ADP + Reduced thioredoxin => dADP + H2O + Oxidized thioredoxin | cytosol | 1.17.4.1 | 553973.6.peg.2385 and 553973.6.peg.2386 | -
Ribonucleoside-Diphosphate Reductase (GDP) | GDP + Reduced thioredoxin => dGDP + H2O + Oxidized thioredoxin | cytosol | 1.17.4.1 | 553973.6.peg.2385 and 553973.6.peg.2386 | -
Ribonucleoside-Diphosphate Reductase (UDP) | Reduced thioredoxin + UDP => dUDP + H2O + Oxidized thioredoxin | cytosol | 1.17.4.1 | 553973.6.peg.2385 and 553973.6.peg.2386 | -
adenylate kinase (dUTP) | AMP + dUTP <=> ADP + dUDP | cytosol | - | 553973.6.3454_17.peg | -
ATP:dUMP Phosphotransferase | ATP + dUMP <=> ADP + dUDP | cytosol | 3.2.1.18 | 553973.6.peg.1978 | -
ribonucleoside-triphosphate reductase (ATP) | ATP + Reduced thioredoxin => dATP + H2O + Oxidized thioredoxin | cytosol | 1.17.4.2 | 553973.6.peg.2600 or 553973.6.peg.784 | -
ribonucleoside-triphosphate reductase (GTP) | GTP + Reduced thioredoxin => dGTP + H2O + Oxidized thioredoxin | cytosol | 1.17.4.2 | 553973.6.peg.2600 or 553973.6.peg.784 | -
Nucleoside triphosphate tripolyhydrolase | dGTP + H2O => Deoxyguanosine + triphosphate(5-) | cytosol | 3.1.5.1 | 553973.6.peg.1516 or 553973.6.peg.2036 | -
adenylate kinase (Inorganic triphosphate) | AMP + triphosphate(5-) <=> ADP + Diphosphate | cytosol | 2.7.4.3 | 553973.6.peg.3454 | -
ribonucleoside-triphosphate reductase (UTP) | Reduced thioredoxin + UTP => dUTP + H2O + Oxidized thioredoxin | cytosol | 1.17.4.2 | 553973.6.peg.2600 or 553973.6.peg.784 | -
Sulfate Adenylyltransferase | ATP + H+ + sulfate => 5-adenylyl sulfate(2-) + Diphosphate | cytosol | 2.7.7.4 | 553973.6.2899_13.peg or 553973.6.2900_4.peg | -
Thymidylate Synthase | dUMP + 5,10-Methylenetetrahydrofolate => 7,8-Dihydrofolate + dTMP | cytosol | 2.1.1.45 | 553973.6.296_20.peg | -
DTMP Kinase | ATP + dTMP => ADP + dTDP | cytosol | 2.7.4.12, 2.7.4.13, 2.7.4.9 | 553973.6.peg.1660 or 553973.6.peg.3349 | -
UMP Kinase | ATP + UMP <=> ADP + UDP | cytosol | 2.7.4.14, 2.7.4.22, 2.7.4.4 | 553973.6.peg.1978 | -
Uridine triphosphate:AMP phosphotransferase | AMP + UTP <=> ADP + UDP | cytosol | 2.7.4.10 | 553973.6.3454_17.peg | -

Genes: 553973.6.peg.193, 553973.6.peg.2503, 553973.6.3454_17.peg, 553973.6.peg.3454, 553973.6.peg.1729, 553973.6.peg.2328, 553973.6.2668.peg, 553973.6.peg.554, 553973.6.peg.2041, 553973.6.peg.2250, 553973.6.peg.2465, 553973.6.peg.2889, 553973.6.peg.3209, 553973.6.peg.370, 553973.6.peg.2094, 553973.6.peg.1660, 553973.6.peg.3349, 553973.6.peg.2572, 553973.6.2390_17.peg, 553973.6.384_17.peg, 553973.6.peg.163, 553973.6.peg.164, 553973.6.peg.165, 553973.6.peg.187, 553973.6.3335_19.peg, 553973.6.681_19.peg, 553973.6.peg.1273, 553973.6.peg.80, 553973.6.peg.1516, 553973.6.peg.2036, 553973.6.peg.2385, 553973.6.peg.2386, 553973.6.peg.2600, 553973.6.peg.784, 553973.6.2899_13.peg, 553973.6.2900_4.peg, 553973.6.296_20.peg, 553973.6.peg.1978

Subsystem: Nucleotide interconversion